A KEGG organism pathway
Organism: Lactococcus protaetiae (Prokaryotes > Bacteria > Bacilli > Lactococcus)
Derived from the reference map by orthology, which does not show that the pathway is active here.

Genes:
- FLP15_03215: DUF1211 domain-containing protein [K24915]
- FLP15_08805: DUF1211 domain-containing protein [K24915]
- FLP15_07385: family 20 glycosylhydrolase [K12373; EC 3.2.1.52]

The pathway described above: Lysosome - Lactococcus protaetiae
KEGG pathway lack04142
Class: Cellular Processes > Transport and catabolism

Lysosomes are membrane-delimited organelles in animal cells serving as the cell's main digestive compartment to which all sorts of macromolecules are delivered for degradation. They contain more than 40 hydrolases in an acidic environment (pH of about 5). After synthesis in the ER, lysosomal enzymes are decorated with mannose-6-phosphate residues, which are recognized by mannose-6-phosphate receptors in the trans-Golgi network. They are packaged into clathrin-coated vesicles and are transported to late endosomes. Substances for digestion are acquired by the lysosomes via a series of processes including endocytosis, phagocytosis, and autophagy.
